EIF5A hypusination in Cannabis sativa

Class: Protein modification. Proteins placed by automatic annotation (unreviewed entries).

Member: deoxyhypusine monooxygenase (EC 1.14.99.29). Genes: G4B88_023502 (A0A7J6HW18), LOC115716808 (A0A803R1K4)
  [eIF5A protein]-deoxyhypusine + AH2 + O2 = [eIF5A protein]-hypusine + A + H2O [RHEA:14101]
